Amine and polyamine biosynthesis

Organism: Nicotiana attenuata
Source: Plant Reactome R-NAT-5096066; GO: amine biosynthetic process (GO:0009309)

Inferred computationally, by protein orthology, from the curated rice pathway; names of forms and residue numbers follow that pathway's proteins.

Part of: Metabolism and regulation
Child pathways:
- Putrescine biosynthesis I
- Putrescine biosynthesis II
- Spermine biosynthesis
- Spermidine biosynthesis
- Allantoin degradation

Participating genes (sub-pathways included) (10): AAH, AIH, GLYK, LOC109218257, LOC109231303, LOC109234538, SPE1_0, SPE1_1, SPMS, UAH